# Amino acid metabolism > biosynthesis > glutamate family > glutamate-derived amino acids > arginine

Organism: Marchantia polymorpha
Source: MapMan bin assignment (PLAZA 5.0)

Amino acid metabolism > biosynthesis > glutamate family > glutamate-derived amino acids > arginine > carbamoyl phosphate synthetase heterodimer (2):
Mapoly0008s0155 Mapoly0126s0034

Amino acid metabolism > biosynthesis > glutamate family > glutamate-derived amino acids > arginine > ornithine carbamoyltransferase (1):
Mapoly0003s0042

Amino acid metabolism > biosynthesis > glutamate family > glutamate-derived amino acids > arginine > argininosuccinate synthetase (1):
- Mapoly0038s0028

Amino acid metabolism > biosynthesis > glutamate family > glutamate-derived amino acids > arginine > argininosuccinate lyase (1):
- Mapoly0005s0193

Identifier: 4.1.1.1.2
Parent bin: Amino acid metabolism > biosynthesis > glutamate family > glutamate-derived amino acids
Child terms with annotated genes: Amino acid metabolism > biosynthesis > glutamate family > glutamate-derived amino acids > arginine > carbamoyl phosphate synthetase heterodimer (2); Amino acid metabolism > biosynthesis > glutamate family > glutamate-derived amino acids > arginine > ornithine carbamoyltransferase (1); Amino acid metabolism > biosynthesis > glutamate family > glutamate-derived amino acids > arginine > argininosuccinate synthetase (1); Amino acid metabolism > biosynthesis > glutamate family > glutamate-derived amino acids > arginine > argininosuccinate lyase (1)
